Na+-translocating Fd:NADH oxidoreductase in Acidilutibacter cellobiosedens JN-28

Genome GCF_004103715.1 (Tissierellia); 6 of 6 orthologous groups present.

- RnfA, Na+-translocating ferredoxin:NAD+ oxidoreductase RNF, RnfA subunit (COG4657; EC 7.2.1.2): EQM13_RS09600 (WP_114217643.1, 190 aa)
- RnfB, Na+-translocating ferredoxin:NAD+ oxidoreductase RNF, RnfB subunit (COG2878; EC 7.2.1.2): EQM13_RS09605 (WP_071138544.1, 91 aa)
- RnfC, Na+-translocating ferredoxin:NAD+ oxidoreductase  RNF, RnfC subunit (COG4656; EC 7.2.1.2): EQM13_RS09580 (WP_071138549.1, 448 aa)
- RnfD, Na+-translocating ferredoxin:NAD+ oxidoreductase  RNF, RnfD subunit (COG4658; EC 7.2.1.2): EQM13_RS09585 (WP_128752524.1, 328 aa)
- RnfE, Na+-translocating ferredoxin:NAD+ oxidoreductase  RNF, RnfE subunit (COG4660; EC 7.2.1.2): EQM13_RS09595 (WP_071138546.1, 211 aa)
- RnfG, Na+-translocating ferredoxin:NAD+ oxidoreductase RNF, RnfG subunit (COG4659; EC 7.2.1.2): EQM13_RS09590 (WP_071138547.1, 193 aa)
